Paraburkholderia_fungorum_MAG_05_testmultiplegenomes (TheMEMOLab/SalmonMicrobialGenomeAtlas_SMGA): Fatty acid synthesis (part 1 of 2)
Organism: Paraburkholderia fungorum
103 reactions and 86 genes.

- (R)-3-hydroxy-cis-dodec-5-enoyl-[acyl-carrier protein] → Water + trans-3-cis-5-dodecenoyl-[acyl-carrier protein] in the cytosol. 3-hydroxyacyl-[acyl-carrier-protein] dehydratase (n-C12:1) (EC 4.2.1.61), encoded by Paraburkholderia_fungorum_MAG_05__testmultiplegenomes.RAST.CDS.716.
- (R)-3-hydroxy-cis-myristol-7-eoyl-[acyl-carrier protein] → Water + trans-3-cis-7-myristoleoyl-[acyl-carrier protein] in the cytosol. 3-hydroxyacyl-[acyl-carrier-protein] dehydratase (n-C14:1) (EC 4.2.1.61), encoded by Paraburkholderia_fungorum_MAG_05__testmultiplegenomes.RAST.CDS.716.
- 10-methyl-3-oxo-undecanoyl-ACP + proton + Nicotinamide adenine dinucleotide phosphate - reduced ⇌ 10-methyl-3-hydroxy-undecanoyl-ACP + Nicotinamide adenine dinucleotide phosphate in the cytosol. 10-methyl-3-oxo-undecanoyl-ACPNADP+ oxidoreductase, encoded by Paraburkholderia_fungorum_MAG_05__testmultiplegenomes.RAST.CDS.6432 or Paraburkholderia_fungorum_MAG_05__testmultiplegenomes.RAST.CDS.1699.
- 10-methyl-3-oxo-dodecanoyl-ACP + proton + Nicotinamide adenine dinucleotide phosphate - reduced ⇌ 10-methyl-3-hydroxy-dodecanoyl-ACP + Nicotinamide adenine dinucleotide phosphate in the cytosol. 10-methyl-3-oxo-dodecanoyl-ACPNADP+ oxidoreductase, encoded by Paraburkholderia_fungorum_MAG_05__testmultiplegenomes.RAST.CDS.6432 or Paraburkholderia_fungorum_MAG_05__testmultiplegenomes.RAST.CDS.1699.
- 10-methyl-3-hydroxy-dodecanoyl-ACP → 10-methyl-trans-dodec-2-enoyl-ACP + Water in the cytosol. 10-methyl-3-hydroxy-dodecanoyl-ACP hydro-lyase, encoded by Paraburkholderia_fungorum_MAG_05__testmultiplegenomes.RAST.CDS.716.
- 11-methyl-3-oxo-dodecanoyl-ACP + proton + Nicotinamide adenine dinucleotide phosphate - reduced ⇌ 11-methyl-3-hydroxy-dodecanoyl-ACP + Nicotinamide adenine dinucleotide phosphate in the cytosol. 11-methyl-3-oxo-dodecanoyl-ACPNADP+ oxidoreductase, encoded by Paraburkholderia_fungorum_MAG_05__testmultiplegenomes.RAST.CDS.1699 or Paraburkholderia_fungorum_MAG_05__testmultiplegenomes.RAST.CDS.6432.
- 11-methyl-3-hydroxy-dodecanoyl-ACP → 11-methyl-trans-dodec-2-enoyl-ACP + Water in the cytosol. 11-methyl-3-hydroxy-dodecanoyl-ACP hydro-lyase, encoded by Paraburkholderia_fungorum_MAG_05__testmultiplegenomes.RAST.CDS.716.
- 12-methyl-3-oxo-tridecanoyl-ACP + proton + Nicotinamide adenine dinucleotide phosphate - reduced ⇌ 12-methyl-3-hydroxy-tridecanoyl-ACP + Nicotinamide adenine dinucleotide phosphate in the cytosol. 12-methyl-3-oxo-tridecanoyl-ACPNADP+ oxidoreductase, encoded by Paraburkholderia_fungorum_MAG_05__testmultiplegenomes.RAST.CDS.6432 or Paraburkholderia_fungorum_MAG_05__testmultiplegenomes.RAST.CDS.1699.
- 12-methyl-3-oxo-tetra-decanoyl-ACP + proton + Nicotinamide adenine dinucleotide phosphate - reduced ⇌ 12-methyl-3-hydroxy-tetra-decanoyl-ACP + Nicotinamide adenine dinucleotide phosphate in the cytosol. 12-methyl-3-oxo-tetra-decanoyl-ACPNADP+ oxidoreductase, encoded by Paraburkholderia_fungorum_MAG_05__testmultiplegenomes.RAST.CDS.6432 or Paraburkholderia_fungorum_MAG_05__testmultiplegenomes.RAST.CDS.1699.
- 13-methyl-3-oxo-tetra-decanoyl-ACP + proton + Nicotinamide adenine dinucleotide phosphate - reduced ⇌ 13-methyl-3-hydroxy-tetra-decanoyl-ACP + Nicotinamide adenine dinucleotide phosphate in the cytosol. 13-methyl-3-oxo-tetra-decanoyl-ACPNADP+ oxidoreductase, encoded by Paraburkholderia_fungorum_MAG_05__testmultiplegenomes.RAST.CDS.6432 or Paraburkholderia_fungorum_MAG_05__testmultiplegenomes.RAST.CDS.1699.
- 14-methyl-3-oxo-pentadecanoyl-ACP + proton + Nicotinamide adenine dinucleotide phosphate - reduced ⇌ 14-methyl-3-hydroxy-pentadecanoyl-ACP + Nicotinamide adenine dinucleotide phosphate in the cytosol. 14-methyl-3-oxo-pentadecanoyl-ACPNADP+ oxidoreductase, encoded by Paraburkholderia_fungorum_MAG_05__testmultiplegenomes.RAST.CDS.1699 or Paraburkholderia_fungorum_MAG_05__testmultiplegenomes.RAST.CDS.6432.
- 14-methyl-3-oxo-hexa-decanoyl-ACP + proton + Nicotinamide adenine dinucleotide phosphate - reduced ⇌ 14-methyl-3-hydroxy-hexa-decanoyl-ACP + Nicotinamide adenine dinucleotide phosphate in the cytosol. 14-methyl-3-oxo-hexa-decanoyl-ACPNADP+ oxidoreductase, encoded by Paraburkholderia_fungorum_MAG_05__testmultiplegenomes.RAST.CDS.1699 or Paraburkholderia_fungorum_MAG_05__testmultiplegenomes.RAST.CDS.6432.
- 14-methyl-3-hydroxy-hexa-decanoyl-ACP → 14-methyl-trans-hexa-dec-2-enoyl-ACP + Water in the cytosol. 14-methyl-3-hydroxy-hexa-decanoyl-ACP hydro-lyase, encoded by Paraburkholderia_fungorum_MAG_05__testmultiplegenomes.RAST.CDS.716.
- 15-methyl-3-oxo-hexa-decanoyl-ACP + proton + Nicotinamide adenine dinucleotide phosphate - reduced ⇌ 15-methyl-3-hydroxy-hexa-decanoyl-ACP + Nicotinamide adenine dinucleotide phosphate in the cytosol. 15-methyl-3-oxo-hexa-decanoyl-ACPNADP+ oxidoreductase, encoded by Paraburkholderia_fungorum_MAG_05__testmultiplegenomes.RAST.CDS.1699 or Paraburkholderia_fungorum_MAG_05__testmultiplegenomes.RAST.CDS.6432.
- 15-methyl-3-hydroxy-hexa-decanoyl-ACP → 15-methyl-trans-hexa-dec-2-enoyl-ACP + Water in the cytosol. 15-methyl-3-hydroxy-hexa-decanoyl-ACP hydro-lyase, encoded by Paraburkholderia_fungorum_MAG_05__testmultiplegenomes.RAST.CDS.716.
- 4-methyl-3-oxo-pentanoyl-ACP + proton + Nicotinamide adenine dinucleotide phosphate - reduced ⇌ 4-methyl-3-hydroxy-pentanoyl-ACP + Nicotinamide adenine dinucleotide phosphate in the cytosol. 4-methyl-3-oxo-pentanoyl-ACPNADP+ oxidoreductase, encoded by Paraburkholderia_fungorum_MAG_05__testmultiplegenomes.RAST.CDS.6432 or Paraburkholderia_fungorum_MAG_05__testmultiplegenomes.RAST.CDS.1699.
- 4-methyl-3-oxo-hexanoyl-ACP + proton + Nicotinamide adenine dinucleotide phosphate - reduced ⇌ 4-methyl-3-hydroxy-hexanoyl-ACP + Nicotinamide adenine dinucleotide phosphate in the cytosol. 4-methyl-3-oxo-hexanoyl-ACPNADP+ oxidoreductase, encoded by Paraburkholderia_fungorum_MAG_05__testmultiplegenomes.RAST.CDS.6432 or Paraburkholderia_fungorum_MAG_05__testmultiplegenomes.RAST.CDS.1699.
- 4-methyl-3-hydroxy-hexanoyl-ACP → 4-methyl-trans-hex-2-enoyl-ACP + Water in the cytosol. 4-methyl-3-hydroxy-hexanoyl-ACP hydro-lyase, encoded by Paraburkholderia_fungorum_MAG_05__testmultiplegenomes.RAST.CDS.716.
- 5-methyl-3-oxo-hexanoyl-ACP + proton + Nicotinamide adenine dinucleotide phosphate - reduced ⇌ 5-methyl-3-hydroxy-hexanoyl-ACP + Nicotinamide adenine dinucleotide phosphate in the cytosol. 5-methyl-3-oxo-hexanoyl-ACPNADP+ oxidoreductase, encoded by Paraburkholderia_fungorum_MAG_05__testmultiplegenomes.RAST.CDS.6432 or Paraburkholderia_fungorum_MAG_05__testmultiplegenomes.RAST.CDS.1699.
- 5-methyl-3-hydroxy-hexanoyl-ACP → 5-methyl-trans-hex-2-enoyl-ACP + Water in the cytosol. 5-methyl-3-hydroxy-hexanoyl-ACP hydro-lyase, encoded by Paraburkholderia_fungorum_MAG_05__testmultiplegenomes.RAST.CDS.716.
- 6-methyl-3-oxo-heptanoyl-ACP + proton + Nicotinamide adenine dinucleotide phosphate - reduced ⇌ 6-methyl-3-hydroxy-heptanoyl-ACP + Nicotinamide adenine dinucleotide phosphate in the cytosol. 6-methyl-3-oxo-heptanoyl-ACPNADP+ oxidoreductase, encoded by Paraburkholderia_fungorum_MAG_05__testmultiplegenomes.RAST.CDS.6432 or Paraburkholderia_fungorum_MAG_05__testmultiplegenomes.RAST.CDS.1699.
- 6-methyl-3-oxo-octanoyl-ACP + proton + Nicotinamide adenine dinucleotide phosphate - reduced ⇌ 6-methyl-3-hydroxy-octanoyl-ACP + Nicotinamide adenine dinucleotide phosphate in the cytosol. 6-methyl-3-oxo-octanoyl-ACPNADP+ oxidoreductase, encoded by Paraburkholderia_fungorum_MAG_05__testmultiplegenomes.RAST.CDS.6432 or Paraburkholderia_fungorum_MAG_05__testmultiplegenomes.RAST.CDS.1699.
- 7-methyl-3-oxo-octanoyl-ACP + proton + Nicotinamide adenine dinucleotide phosphate - reduced ⇌ 7-methyl-3-hydroxy-octanoyl-ACP + Nicotinamide adenine dinucleotide phosphate in the cytosol. 7-methyl-3-oxo-octanoyl-ACPNADP+ oxidoreductase, encoded by Paraburkholderia_fungorum_MAG_05__testmultiplegenomes.RAST.CDS.1699 or Paraburkholderia_fungorum_MAG_05__testmultiplegenomes.RAST.CDS.6432.
- 7-methyl-3-hydroxy-octanoyl-ACP → 7-methyl-trans-oct-2-enoyl-ACP + Water in the cytosol. 7-methyl-3-hydroxy-octanoyl-ACP hydro-lyase, encoded by Paraburkholderia_fungorum_MAG_05__testmultiplegenomes.RAST.CDS.716.
- 8-methyl-3-oxo-decanoyl-ACP + proton + Nicotinamide adenine dinucleotide phosphate - reduced ⇌ 8-methyl-3-hydroxy-decanoyl-ACP + Nicotinamide adenine dinucleotide phosphate in the cytosol. 8-methyl-3-oxo-decanoyl-ACPNADP+ oxidoreductase, encoded by Paraburkholderia_fungorum_MAG_05__testmultiplegenomes.RAST.CDS.6432 or Paraburkholderia_fungorum_MAG_05__testmultiplegenomes.RAST.CDS.1699.
- 8-methyl-3-oxo-nonanoyl-ACP + proton + Nicotinamide adenine dinucleotide phosphate - reduced ⇌ 8-methyl-3-hydroxy-nonanoyl-ACP + Nicotinamide adenine dinucleotide phosphate in the cytosol. 8-methyl-3-oxo-nonanoyl-ACPNADP+ oxidoreductase, encoded by Paraburkholderia_fungorum_MAG_05__testmultiplegenomes.RAST.CDS.1699 or Paraburkholderia_fungorum_MAG_05__testmultiplegenomes.RAST.CDS.6432.
- 9-methyl-3-oxo-decanoyl-ACP + proton + Nicotinamide adenine dinucleotide phosphate - reduced ⇌ 9-methyl-3-hydroxy-decanoyl-ACP + Nicotinamide adenine dinucleotide phosphate in the cytosol. 9-methyl-3-oxo-decanoyl-ACPNADP+ oxidoreductase, encoded by Paraburkholderia_fungorum_MAG_05__testmultiplegenomes.RAST.CDS.6432 or Paraburkholderia_fungorum_MAG_05__testmultiplegenomes.RAST.CDS.1699.
- Flavin adenine dinucleotide oxidized + Hexanoyl-CoA (n-C6:0CoA) → Flavin adenine dinucleotide reduced + trans-Hex-2-enoyl-CoA in the cytosol. acyl-CoA dehydrogeanse (hexanoyl-CoA), irreversible, encoded by Paraburkholderia_fungorum_MAG_05__testmultiplegenomes.RAST.CDS.5183 or (Paraburkholderia_fungorum_MAG_05__testmultiplegenomes.RAST.CDS.7133 or Paraburkholderia_fungorum_MAG_05__testmultiplegenomes.RAST.CDS.572 or Paraburkholderia_fungorum_MAG_05__testmultiplegenomes.RAST.CDS.1701 or Paraburkholderia_fungorum_MAG_05__testmultiplegenomes.RAST.CDS.6440 or Paraburkholderia_fungorum_MAG_05__testmultiplegenomes.RAST.CDS.2968 or Paraburkholderia_fungorum_MAG_05__testmultiplegenomes.RAST.CDS.1852 or Paraburkholderia_fungorum_MAG_05__testmultiplegenomes.RAST.CDS.8309 or Paraburkholderia_fungorum_MAG_05__testmultiplegenomes.RAST.CDS.1751 or Paraburkholderia_fungorum_MAG_05__testmultiplegenomes.RAST.CDS.7079 or Paraburkholderia_fungorum_MAG_05__testmultiplegenomes.RAST.CDS.6897 or Paraburkholderia_fungorum_MAG_05__testmultiplegenomes.RAST.CDS.6020 or Paraburkholderia_fungorum_MAG_05__testmultiplegenomes.RAST.CDS.7208 or Paraburkholderia_fungorum_MAG_05__testmultiplegenomes.RAST.CDS.6753 or Paraburkholderia_fungorum_MAG_05__testmultiplegenomes.RAST.CDS.1614 or Paraburkholderia_fungorum_MAG_05__testmultiplegenomes.RAST.CDS.6470 or Paraburkholderia_fungorum_MAG_05__testmultiplegenomes.RAST.CDS.1662 or Paraburkholderia_fungorum_MAG_05__testmultiplegenomes.RAST.CDS.6738) or (Paraburkholderia_fungorum_MAG_05__testmultiplegenomes.RAST.CDS.8314 or Paraburkholderia_fungorum_MAG_05__testmultiplegenomes.RAST.CDS.1659 or Paraburkholderia_fungorum_MAG_05__testmultiplegenomes.RAST.CDS.1851 or Paraburkholderia_fungorum_MAG_05__testmultiplegenomes.RAST.CDS.2370 or Paraburkholderia_fungorum_MAG_05__testmultiplegenomes.RAST.CDS.1856).
- (S)-3-Hydroxyhexanoyl-CoA ⇌ Water + trans-Hex-2-enoyl-CoA in the cytosol. 3-hydroxyacyl-CoA dehydratase (3-hydroxyhexanoyl-CoA) (EC 4.2.1.17, 4.2.1.74), encoded by Paraburkholderia_fungorum_MAG_05__testmultiplegenomes.RAST.CDS.5445 or (Paraburkholderia_fungorum_MAG_05__testmultiplegenomes.RAST.CDS.3748 or Paraburkholderia_fungorum_MAG_05__testmultiplegenomes.RAST.CDS.7731 or Paraburkholderia_fungorum_MAG_05__testmultiplegenomes.RAST.CDS.8305 or Paraburkholderia_fungorum_MAG_05__testmultiplegenomes.RAST.CDS.6439 or Paraburkholderia_fungorum_MAG_05__testmultiplegenomes.RAST.CDS.2371 or Paraburkholderia_fungorum_MAG_05__testmultiplegenomes.RAST.CDS.1875 or Paraburkholderia_fungorum_MAG_05__testmultiplegenomes.RAST.CDS.1508 or Paraburkholderia_fungorum_MAG_05__testmultiplegenomes.RAST.CDS.5494 or Paraburkholderia_fungorum_MAG_05__testmultiplegenomes.RAST.CDS.8952 or Paraburkholderia_fungorum_MAG_05__testmultiplegenomes.RAST.CDS.1646 or Paraburkholderia_fungorum_MAG_05__testmultiplegenomes.RAST.CDS.1661 or Paraburkholderia_fungorum_MAG_05__testmultiplegenomes.RAST.CDS.7735 or Paraburkholderia_fungorum_MAG_05__testmultiplegenomes.RAST.CDS.4905 or Paraburkholderia_fungorum_MAG_05__testmultiplegenomes.RAST.CDS.8159 or Paraburkholderia_fungorum_MAG_05__testmultiplegenomes.RAST.CDS.1458 or Paraburkholderia_fungorum_MAG_05__testmultiplegenomes.RAST.CDS.1859 or Paraburkholderia_fungorum_MAG_05__testmultiplegenomes.RAST.CDS.5209 or Paraburkholderia_fungorum_MAG_05__testmultiplegenomes.RAST.CDS.4224).
- proton + Nicotinamide adenine dinucleotide - reduced + trans-Dec-2-enoyl-[acyl-carrier protein] → Decanoyl-ACP (n-C10:0ACP) + Nicotinamide adenine dinucleotide in the cytosol. enoyl-[acyl-carrier-protein] reductase (NADH) (n-C10:0) (EC 2.3.1.-), encoded by Paraburkholderia_fungorum_MAG_05__testmultiplegenomes.RAST.CDS.8856.
- Decanoyl-ACP (n-C10:0ACP) + proton + Malonyl-[acyl-carrier protein] → 3-Oxododecanoyl-[acyl-carrier protein] + acyl carrier protein + Carbon dioxide in the cytosol. 3-oxoacyl-[acyl-carrier-protein] synthase (n-C12:0) (EC 2.3.1.86), encoded by Paraburkholderia_fungorum_MAG_05__testmultiplegenomes.RAST.CDS.4167 or Paraburkholderia_fungorum_MAG_05__testmultiplegenomes.RAST.CDS.4417 or Paraburkholderia_fungorum_MAG_05__testmultiplegenomes.RAST.CDS.4163 or Paraburkholderia_fungorum_MAG_05__testmultiplegenomes.RAST.CDS.4152.
- 3-Oxododecanoyl-[acyl-carrier protein] + proton + Nicotinamide adenine dinucleotide phosphate - reduced ⇌ (R)-3-Hydroxydodecanoyl-[acyl-carrier protein] + Nicotinamide adenine dinucleotide phosphate in the cytosol. 3-oxoacyl-[acyl-carrier-protein] reductase (n-C12:0) (EC 1.1.1.100, 2.3.1.-, 2.3.1.85), encoded by Paraburkholderia_fungorum_MAG_05__testmultiplegenomes.RAST.CDS.4414 or (Paraburkholderia_fungorum_MAG_05__testmultiplegenomes.RAST.CDS.1699 or Paraburkholderia_fungorum_MAG_05__testmultiplegenomes.RAST.CDS.6432).
- (R)-3-Hydroxydodecanoyl-[acyl-carrier protein] → Water + trans-Dodec-2-enoyl-[acyl-carrier protein] in the cytosol. 3-hydroxyacyl-[acyl-carrier-protein] dehydratase (n-C12:0) (EC 2.3.1.-, 2.3.1.85, 2.3.1.86), encoded by Paraburkholderia_fungorum_MAG_05__testmultiplegenomes.RAST.CDS.716.
- proton + Nicotinamide adenine dinucleotide - reduced + trans-Dodec-2-enoyl-[acyl-carrier protein] → Dodecanoyl-ACP (n-C12:0ACP) + Nicotinamide adenine dinucleotide in the cytosol. enoyl-[acyl-carrier-protein] reductase (NADH) (n-C12:0) (EC 2.3.1.-), encoded by Paraburkholderia_fungorum_MAG_05__testmultiplegenomes.RAST.CDS.8856.
- Dodecanoyl-ACP (n-C12:0ACP) + proton + Malonyl-[acyl-carrier protein] → 3-Oxotetradecanoyl-[acyl-carrier protein] + acyl carrier protein + Carbon dioxide in the cytosol. 3-oxoacyl-[acyl-carrier-protein] synthase (n-C14:0) (EC 2.3.1.86), encoded by Paraburkholderia_fungorum_MAG_05__testmultiplegenomes.RAST.CDS.4167 or Paraburkholderia_fungorum_MAG_05__testmultiplegenomes.RAST.CDS.4417 or Paraburkholderia_fungorum_MAG_05__testmultiplegenomes.RAST.CDS.4163 or Paraburkholderia_fungorum_MAG_05__testmultiplegenomes.RAST.CDS.4152.
- 3-Oxotetradecanoyl-[acyl-carrier protein] + proton + Nicotinamide adenine dinucleotide phosphate - reduced ⇌ (R)-3-Hydroxytetradecanoyl-[acyl-carrier protein] + Nicotinamide adenine dinucleotide phosphate in the cytosol. 3-oxoacyl-[acyl-carrier-protein] reductase (n-C14:0) (EC 1.1.1.100, 2.3.1.-, 2.3.1.85), encoded by Paraburkholderia_fungorum_MAG_05__testmultiplegenomes.RAST.CDS.4414 or (Paraburkholderia_fungorum_MAG_05__testmultiplegenomes.RAST.CDS.1699 or Paraburkholderia_fungorum_MAG_05__testmultiplegenomes.RAST.CDS.6432).
- acyl carrier protein + ATP + tetradecenoate (n-C14:1) → AMP + Diphosphate + cis-tetradec-7-enoyl-[acyl-carrier protein] (n-C14:1) in the cytosol. acyl-[acyl-carrier-protein] synthetase  (n-C14:1) (EC 6.2.1.20), encoded by Paraburkholderia_fungorum_MAG_05__testmultiplegenomes.RAST.CDS.7606 or Paraburkholderia_fungorum_MAG_05__testmultiplegenomes.RAST.CDS.2783 or Paraburkholderia_fungorum_MAG_05__testmultiplegenomes.RAST.CDS.1613 or Paraburkholderia_fungorum_MAG_05__testmultiplegenomes.RAST.CDS.4155 or Paraburkholderia_fungorum_MAG_05__testmultiplegenomes.RAST.CDS.4154 or Paraburkholderia_fungorum_MAG_05__testmultiplegenomes.RAST.CDS.4415.
- acyl carrier protein + ATP + Hexadecanoate (n-C16:0) → AMP + Palmitoyl-ACP (n-C16:0ACP) + Diphosphate in the cytosol. acyl-[acyl-carrier-protein] synthetase  (n-C16:0) (EC 6.2.1.20), encoded by Paraburkholderia_fungorum_MAG_05__testmultiplegenomes.RAST.CDS.2319.
- proton + Malonyl-[acyl-carrier protein] + Palmitoyl-ACP (n-C16:0ACP) → 3-Oxooctadecanoyl-[acyl-carrier protein] + acyl carrier protein + Carbon dioxide in the cytosol. 3-oxoacyl-[acyl-carrier-protein] synthase (n-C18:0) (EC 2.3.1.41), encoded by Paraburkholderia_fungorum_MAG_05__testmultiplegenomes.RAST.CDS.4167 or Paraburkholderia_fungorum_MAG_05__testmultiplegenomes.RAST.CDS.4417 or Paraburkholderia_fungorum_MAG_05__testmultiplegenomes.RAST.CDS.4163 or Paraburkholderia_fungorum_MAG_05__testmultiplegenomes.RAST.CDS.4152.
- 3-Oxooctadecanoyl-[acyl-carrier protein] + proton + Nicotinamide adenine dinucleotide phosphate - reduced ⇌ (R)-3-Hydroxyoctadecanoyl-[acyl-carrier protein] + Nicotinamide adenine dinucleotide phosphate in the cytosol. 3-oxoacyl-[acyl-carrier-protein] reductase (n-C18:0) (EC 1.1.1.100), encoded by (Paraburkholderia_fungorum_MAG_05__testmultiplegenomes.RAST.CDS.1699 or Paraburkholderia_fungorum_MAG_05__testmultiplegenomes.RAST.CDS.6432) or Paraburkholderia_fungorum_MAG_05__testmultiplegenomes.RAST.CDS.4414.
- (R)-3-Hydroxyoctadecanoyl-[acyl-carrier protein] → Water + trans-octadec-2-enoyl-[acyl-carrier protein] in the cytosol. 3-hydroxyacyl-[acyl-carrier-protein] dehydratase (n-C18:0) (EC 2.3.1.-, 4.2.1.-, 4.2.1.61), encoded by Paraburkholderia_fungorum_MAG_05__testmultiplegenomes.RAST.CDS.716.
- acyl carrier protein + ATP + Hexadecenoate (n-C16:1) → AMP + cis-hexadec-9-enoyl-[acyl-carrier protein] (n-C16:1) + Diphosphate in the cytosol. acyl-[acyl-carrier-protein] synthetase  (n-C16:1), encoded by Paraburkholderia_fungorum_MAG_05__testmultiplegenomes.RAST.CDS.2319 or (Paraburkholderia_fungorum_MAG_05__testmultiplegenomes.RAST.CDS.4415 or Paraburkholderia_fungorum_MAG_05__testmultiplegenomes.RAST.CDS.4154 or Paraburkholderia_fungorum_MAG_05__testmultiplegenomes.RAST.CDS.4155 or Paraburkholderia_fungorum_MAG_05__testmultiplegenomes.RAST.CDS.2783 or Paraburkholderia_fungorum_MAG_05__testmultiplegenomes.RAST.CDS.1613 or Paraburkholderia_fungorum_MAG_05__testmultiplegenomes.RAST.CDS.7606).
- acyl carrier protein + ATP + laurate → AMP + Dodecanoyl-ACP (n-C12:0ACP) + Diphosphate in the cytosol. acyl-[acyl-carrier-protein] synthetase  (n-C12:0) (EC 6.2.1.), encoded by (Paraburkholderia_fungorum_MAG_05__testmultiplegenomes.RAST.CDS.7606 or Paraburkholderia_fungorum_MAG_05__testmultiplegenomes.RAST.CDS.4155 or Paraburkholderia_fungorum_MAG_05__testmultiplegenomes.RAST.CDS.4154 or Paraburkholderia_fungorum_MAG_05__testmultiplegenomes.RAST.CDS.4415 or Paraburkholderia_fungorum_MAG_05__testmultiplegenomes.RAST.CDS.1613 or Paraburkholderia_fungorum_MAG_05__testmultiplegenomes.RAST.CDS.2783) or Paraburkholderia_fungorum_MAG_05__testmultiplegenomes.RAST.CDS.2319.
- acyl carrier protein + ATP + Decanoate (n-C10:0) → AMP + Decanoyl-ACP (n-C10:0ACP) + Diphosphate in the cytosol. acyl-[acyl-carrier-protein] synthetase  (n-C10:0) (EC 6.2.1.20), encoded by Paraburkholderia_fungorum_MAG_05__testmultiplegenomes.RAST.CDS.2319 or (Paraburkholderia_fungorum_MAG_05__testmultiplegenomes.RAST.CDS.7606 or Paraburkholderia_fungorum_MAG_05__testmultiplegenomes.RAST.CDS.4415 or Paraburkholderia_fungorum_MAG_05__testmultiplegenomes.RAST.CDS.4155 or Paraburkholderia_fungorum_MAG_05__testmultiplegenomes.RAST.CDS.4154 or Paraburkholderia_fungorum_MAG_05__testmultiplegenomes.RAST.CDS.2783 or Paraburkholderia_fungorum_MAG_05__testmultiplegenomes.RAST.CDS.1613).
- acyl carrier protein + ATP + octanoate (n-C8:0) → AMP + Octanoyl-ACP (n-C8:0ACP) + Diphosphate in the cytosol. acyl-[acyl-carrier-protein] synthetase  (n-C8:0) (EC 6.2.1.), encoded by Paraburkholderia_fungorum_MAG_05__testmultiplegenomes.RAST.CDS.2319.
- proton + Malonyl-[acyl-carrier protein] + Octanoyl-ACP (n-C8:0ACP) → 3-Oxodecanoyl-[acyl-carrier protein] + acyl carrier protein + Carbon dioxide in the cytosol. 3-oxoacyl-[acyl-carrier-protein] synthase (n-C10:0) (EC 2.3.1.86), encoded by Paraburkholderia_fungorum_MAG_05__testmultiplegenomes.RAST.CDS.4167 or Paraburkholderia_fungorum_MAG_05__testmultiplegenomes.RAST.CDS.4417 or Paraburkholderia_fungorum_MAG_05__testmultiplegenomes.RAST.CDS.4163 or Paraburkholderia_fungorum_MAG_05__testmultiplegenomes.RAST.CDS.4152.
- 3-Oxodecanoyl-[acyl-carrier protein] + proton + Nicotinamide adenine dinucleotide phosphate - reduced ⇌ (R)-3-Hydroxydecanoyl-[acyl-carrier protein] + Nicotinamide adenine dinucleotide phosphate in the cytosol. 3-oxoacyl-[acyl-carrier-protein] reductase (n-C10:0) (EC 1.1.1.100, 2.3.1.-, 2.3.1.85), encoded by Paraburkholderia_fungorum_MAG_05__testmultiplegenomes.RAST.CDS.4165 or Paraburkholderia_fungorum_MAG_05__testmultiplegenomes.RAST.CDS.4414 or (Paraburkholderia_fungorum_MAG_05__testmultiplegenomes.RAST.CDS.1699 or Paraburkholderia_fungorum_MAG_05__testmultiplegenomes.RAST.CDS.6432).
- proton + Nicotinamide adenine dinucleotide - reduced + trans-Tetradec-2-enoyl-[acyl-carrier protein] → Myristoyl-ACP (n-C14:0ACP) + Nicotinamide adenine dinucleotide in the cytosol. enoyl-[acyl-carrier-protein] reductase (NADH) (n-C14:0) (EC 2.3.1.-), encoded by Paraburkholderia_fungorum_MAG_05__testmultiplegenomes.RAST.CDS.8856.
- proton + Malonyl-[acyl-carrier protein] + Myristoyl-ACP (n-C14:0ACP) → 3-Oxohexadecanoyl-[acyl-carrier protein] + acyl carrier protein + Carbon dioxide in the cytosol. 3-oxoacyl-[acyl-carrier-protein] synthase (n-C16:0) (EC 2.3.1.86), encoded by Paraburkholderia_fungorum_MAG_05__testmultiplegenomes.RAST.CDS.4167 or Paraburkholderia_fungorum_MAG_05__testmultiplegenomes.RAST.CDS.4166 or Paraburkholderia_fungorum_MAG_05__testmultiplegenomes.RAST.CDS.4417 or Paraburkholderia_fungorum_MAG_05__testmultiplegenomes.RAST.CDS.4163 or Paraburkholderia_fungorum_MAG_05__testmultiplegenomes.RAST.CDS.4152.
- 3-Oxohexadecanoyl-[acyl-carrier protein] + proton + Nicotinamide adenine dinucleotide phosphate - reduced ⇌ R-3-hydroxypalmitoyl-[acyl-carrier protein] + Nicotinamide adenine dinucleotide phosphate in the cytosol. 3-oxoacyl-[acyl-carrier-protein] reductase (n-C16:0) (EC 1.1.1.100, 2.3.1.-, 2.3.1.85), encoded by Paraburkholderia_fungorum_MAG_05__testmultiplegenomes.RAST.CDS.4165 or Paraburkholderia_fungorum_MAG_05__testmultiplegenomes.RAST.CDS.4414 or (Paraburkholderia_fungorum_MAG_05__testmultiplegenomes.RAST.CDS.6432 or Paraburkholderia_fungorum_MAG_05__testmultiplegenomes.RAST.CDS.1699).
- R-3-hydroxypalmitoyl-[acyl-carrier protein] → Water + trans-Hexadec-2-enoyl-[acyl-carrier protein] in the cytosol. 3-hydroxyacyl-[acyl-carrier-protein] dehydratase (n-C16:0) (EC 2.3.1.-, 2.3.1.85, 2.3.1.86), encoded by Paraburkholderia_fungorum_MAG_05__testmultiplegenomes.RAST.CDS.716.
- proton + Nicotinamide adenine dinucleotide - reduced + trans-Hexadec-2-enoyl-[acyl-carrier protein] → Nicotinamide adenine dinucleotide + Palmitoyl-ACP (n-C16:0ACP) in the cytosol. enoyl-[acyl-carrier-protein] reductase (NADH) (n-C16:0) (EC 1.3.1.9), encoded by Paraburkholderia_fungorum_MAG_05__testmultiplegenomes.RAST.CDS.8856.
- 2-Methylprop-2-enoyl-CoA + Water → (S)-3-Hydroxyisobutyryl-CoA in the cytosol. 3-hydroxyacyl-CoA dehydratase (3-hydroxyisobutyryl-CoA) (EC 4.2.1.17), encoded by Paraburkholderia_fungorum_MAG_05__testmultiplegenomes.RAST.CDS.5494 or Paraburkholderia_fungorum_MAG_05__testmultiplegenomes.RAST.CDS.1508 or Paraburkholderia_fungorum_MAG_05__testmultiplegenomes.RAST.CDS.8952 or Paraburkholderia_fungorum_MAG_05__testmultiplegenomes.RAST.CDS.2371 or Paraburkholderia_fungorum_MAG_05__testmultiplegenomes.RAST.CDS.1875 or Paraburkholderia_fungorum_MAG_05__testmultiplegenomes.RAST.CDS.3748 or Paraburkholderia_fungorum_MAG_05__testmultiplegenomes.RAST.CDS.7731 or Paraburkholderia_fungorum_MAG_05__testmultiplegenomes.RAST.CDS.8305 or Paraburkholderia_fungorum_MAG_05__testmultiplegenomes.RAST.CDS.6439 or Paraburkholderia_fungorum_MAG_05__testmultiplegenomes.RAST.CDS.5209 or Paraburkholderia_fungorum_MAG_05__testmultiplegenomes.RAST.CDS.4224 or Paraburkholderia_fungorum_MAG_05__testmultiplegenomes.RAST.CDS.1661 or Paraburkholderia_fungorum_MAG_05__testmultiplegenomes.RAST.CDS.4905 or Paraburkholderia_fungorum_MAG_05__testmultiplegenomes.RAST.CDS.7735 or Paraburkholderia_fungorum_MAG_05__testmultiplegenomes.RAST.CDS.1646 or Paraburkholderia_fungorum_MAG_05__testmultiplegenomes.RAST.CDS.1859 or Paraburkholderia_fungorum_MAG_05__testmultiplegenomes.RAST.CDS.8159 or Paraburkholderia_fungorum_MAG_05__testmultiplegenomes.RAST.CDS.1458.
- (R)-3-hydroxybutanoyl-CoA(4-) ⇌ crotonoyl-CoA(4-) + Water in the cytosol. 3-hydroxyacyl-CoA ((R)-3-hydroxybutanoyl-CoA), encoded by Paraburkholderia_fungorum_MAG_05__testmultiplegenomes.RAST.CDS.8830.
- (S)-3-hydroxybutanoyl-CoA(4-) ⇌ crotonoyl-CoA(4-) + Water in the cytosol. 3-hydroxyacyl-CoA dehydratase (3-hydroxybutanoyl-CoA) (EC 4.2.1.150, 4.2.1.17, 4.2.1.55), encoded by (Paraburkholderia_fungorum_MAG_05__testmultiplegenomes.RAST.CDS.4224 or Paraburkholderia_fungorum_MAG_05__testmultiplegenomes.RAST.CDS.5209 or Paraburkholderia_fungorum_MAG_05__testmultiplegenomes.RAST.CDS.1458 or Paraburkholderia_fungorum_MAG_05__testmultiplegenomes.RAST.CDS.8159 or Paraburkholderia_fungorum_MAG_05__testmultiplegenomes.RAST.CDS.1859 or Paraburkholderia_fungorum_MAG_05__testmultiplegenomes.RAST.CDS.1646 or Paraburkholderia_fungorum_MAG_05__testmultiplegenomes.RAST.CDS.7735 or Paraburkholderia_fungorum_MAG_05__testmultiplegenomes.RAST.CDS.4905 or Paraburkholderia_fungorum_MAG_05__testmultiplegenomes.RAST.CDS.1661 or Paraburkholderia_fungorum_MAG_05__testmultiplegenomes.RAST.CDS.2371 or Paraburkholderia_fungorum_MAG_05__testmultiplegenomes.RAST.CDS.1875 or Paraburkholderia_fungorum_MAG_05__testmultiplegenomes.RAST.CDS.8952 or Paraburkholderia_fungorum_MAG_05__testmultiplegenomes.RAST.CDS.5494 or Paraburkholderia_fungorum_MAG_05__testmultiplegenomes.RAST.CDS.1508 or Paraburkholderia_fungorum_MAG_05__testmultiplegenomes.RAST.CDS.6439 or Paraburkholderia_fungorum_MAG_05__testmultiplegenomes.RAST.CDS.8305 or Paraburkholderia_fungorum_MAG_05__testmultiplegenomes.RAST.CDS.3748 or Paraburkholderia_fungorum_MAG_05__testmultiplegenomes.RAST.CDS.7731) or Paraburkholderia_fungorum_MAG_05__testmultiplegenomes.RAST.CDS.5445.
- 2-methylcrotonoyl-CoA(4-) + Water ⇌ (2S,3S)-3-hydroxy-2-methylbutanoyl-CoA(4-) in the cytosol. 2-Methylprop-2-enoyl-CoA (2-Methylbut-2-enoyl-CoA), encoded by Paraburkholderia_fungorum_MAG_05__testmultiplegenomes.RAST.CDS.5209 or Paraburkholderia_fungorum_MAG_05__testmultiplegenomes.RAST.CDS.4224 or Paraburkholderia_fungorum_MAG_05__testmultiplegenomes.RAST.CDS.1661 or Paraburkholderia_fungorum_MAG_05__testmultiplegenomes.RAST.CDS.4905 or Paraburkholderia_fungorum_MAG_05__testmultiplegenomes.RAST.CDS.7735 or Paraburkholderia_fungorum_MAG_05__testmultiplegenomes.RAST.CDS.1646 or Paraburkholderia_fungorum_MAG_05__testmultiplegenomes.RAST.CDS.1859 or Paraburkholderia_fungorum_MAG_05__testmultiplegenomes.RAST.CDS.8159 or Paraburkholderia_fungorum_MAG_05__testmultiplegenomes.RAST.CDS.1458 or Paraburkholderia_fungorum_MAG_05__testmultiplegenomes.RAST.CDS.1508 or Paraburkholderia_fungorum_MAG_05__testmultiplegenomes.RAST.CDS.5494 or Paraburkholderia_fungorum_MAG_05__testmultiplegenomes.RAST.CDS.8952 or Paraburkholderia_fungorum_MAG_05__testmultiplegenomes.RAST.CDS.1875 or Paraburkholderia_fungorum_MAG_05__testmultiplegenomes.RAST.CDS.2371 or Paraburkholderia_fungorum_MAG_05__testmultiplegenomes.RAST.CDS.7731 or Paraburkholderia_fungorum_MAG_05__testmultiplegenomes.RAST.CDS.3748 or Paraburkholderia_fungorum_MAG_05__testmultiplegenomes.RAST.CDS.8305 or Paraburkholderia_fungorum_MAG_05__testmultiplegenomes.RAST.CDS.6439.
- (2S,3S)-3-hydroxy-2-methylbutanoyl-CoA(4-) + Nicotinamide adenine dinucleotide ⇌ 2-methylacetoacetyl-CoA(4-) + proton + Nicotinamide adenine dinucleotide - reduced in the cytosol. 3-hydroxyacyl-CoA dehydrogenase (2-Methylacetoacetyl-CoA) (EC 1.1.1.178, 1.1.1.35), encoded by Paraburkholderia_fungorum_MAG_05__testmultiplegenomes.RAST.CDS.3806 or Paraburkholderia_fungorum_MAG_05__testmultiplegenomes.RAST.CDS.8952 or Paraburkholderia_fungorum_MAG_05__testmultiplegenomes.RAST.CDS.1511 or Paraburkholderia_fungorum_MAG_05__testmultiplegenomes.RAST.CDS.2371 or Paraburkholderia_fungorum_MAG_05__testmultiplegenomes.RAST.CDS.1676 or Paraburkholderia_fungorum_MAG_05__testmultiplegenomes.RAST.CDS.7760 or Paraburkholderia_fungorum_MAG_05__testmultiplegenomes.RAST.CDS.8305.
- ATP + Coenzyme A + tetradecanoate (n-C14:0) → AMP + Diphosphate + Tetradecanoyl-CoA (n-C14:0CoA) in the cytosol. Fatty-Acid- Coenzyme A Ligase (Tetradecanoate), encoded by Paraburkholderia_fungorum_MAG_05__testmultiplegenomes.RAST.CDS.4015 or Paraburkholderia_fungorum_MAG_05__testmultiplegenomes.RAST.CDS.1464 or Paraburkholderia_fungorum_MAG_05__testmultiplegenomes.RAST.CDS.4880 or Paraburkholderia_fungorum_MAG_05__testmultiplegenomes.RAST.CDS.7730 or Paraburkholderia_fungorum_MAG_05__testmultiplegenomes.RAST.CDS.2780 or Paraburkholderia_fungorum_MAG_05__testmultiplegenomes.RAST.CDS.1863 or Paraburkholderia_fungorum_MAG_05__testmultiplegenomes.RAST.CDS.1680 or Paraburkholderia_fungorum_MAG_05__testmultiplegenomes.RAST.CDS.593 or Paraburkholderia_fungorum_MAG_05__testmultiplegenomes.RAST.CDS.8158 or Paraburkholderia_fungorum_MAG_05__testmultiplegenomes.RAST.CDS.8168 or Paraburkholderia_fungorum_MAG_05__testmultiplegenomes.RAST.CDS.1509 or Paraburkholderia_fungorum_MAG_05__testmultiplegenomes.RAST.CDS.5075 or Paraburkholderia_fungorum_MAG_05__testmultiplegenomes.RAST.CDS.7843 or Paraburkholderia_fungorum_MAG_05__testmultiplegenomes.RAST.CDS.2969 or Paraburkholderia_fungorum_MAG_05__testmultiplegenomes.RAST.CDS.1755 or Paraburkholderia_fungorum_MAG_05__testmultiplegenomes.RAST.CDS.6967 or Paraburkholderia_fungorum_MAG_05__testmultiplegenomes.RAST.CDS.8162 or Paraburkholderia_fungorum_MAG_05__testmultiplegenomes.RAST.CDS.3462 or Paraburkholderia_fungorum_MAG_05__testmultiplegenomes.RAST.CDS.7603.
- Flavin adenine dinucleotide oxidized + Tetradecanoyl-CoA (n-C14:0CoA) ⇌ Flavin adenine dinucleotide reduced + trans-Tetradec-2-enoyl-CoA in the cytosol. acyl-CoA dehydrogenase (tetradecanoyl-CoA) (EC 1.3.3.6, 1.3.8.7, 1.3.8.8), encoded by (Paraburkholderia_fungorum_MAG_05__testmultiplegenomes.RAST.CDS.8309 or Paraburkholderia_fungorum_MAG_05__testmultiplegenomes.RAST.CDS.1751 or Paraburkholderia_fungorum_MAG_05__testmultiplegenomes.RAST.CDS.6440 or Paraburkholderia_fungorum_MAG_05__testmultiplegenomes.RAST.CDS.1701 or Paraburkholderia_fungorum_MAG_05__testmultiplegenomes.RAST.CDS.2968 or Paraburkholderia_fungorum_MAG_05__testmultiplegenomes.RAST.CDS.1852 or Paraburkholderia_fungorum_MAG_05__testmultiplegenomes.RAST.CDS.572 or Paraburkholderia_fungorum_MAG_05__testmultiplegenomes.RAST.CDS.7133 or Paraburkholderia_fungorum_MAG_05__testmultiplegenomes.RAST.CDS.6738 or Paraburkholderia_fungorum_MAG_05__testmultiplegenomes.RAST.CDS.6470 or Paraburkholderia_fungorum_MAG_05__testmultiplegenomes.RAST.CDS.1614 or Paraburkholderia_fungorum_MAG_05__testmultiplegenomes.RAST.CDS.1662 or Paraburkholderia_fungorum_MAG_05__testmultiplegenomes.RAST.CDS.6020 or Paraburkholderia_fungorum_MAG_05__testmultiplegenomes.RAST.CDS.7208 or Paraburkholderia_fungorum_MAG_05__testmultiplegenomes.RAST.CDS.6753 or Paraburkholderia_fungorum_MAG_05__testmultiplegenomes.RAST.CDS.7079 or Paraburkholderia_fungorum_MAG_05__testmultiplegenomes.RAST.CDS.6897) or (Paraburkholderia_fungorum_MAG_05__testmultiplegenomes.RAST.CDS.1659 or Paraburkholderia_fungorum_MAG_05__testmultiplegenomes.RAST.CDS.8314 or Paraburkholderia_fungorum_MAG_05__testmultiplegenomes.RAST.CDS.1856 or Paraburkholderia_fungorum_MAG_05__testmultiplegenomes.RAST.CDS.2370 or Paraburkholderia_fungorum_MAG_05__testmultiplegenomes.RAST.CDS.1851).
- proton + Nicotinamide adenine dinucleotide - reduced + trans-Tetradec-2-enoyl-CoA → Nicotinamide adenine dinucleotide + Tetradecanoyl-CoA (n-C14:0CoA) in the cytosol. acyl-CoA dehydrogenase (tetradecanoyl-CoA), reversed, encoded by Paraburkholderia_fungorum_MAG_05__testmultiplegenomes.RAST.CDS.1660.
- (S)-3-Hydroxytetradecanoyl-CoA ⇌ Water + trans-Tetradec-2-enoyl-CoA in the cytosol. 3-hydroxyacyl-CoA dehydratase (3-hydroxytetradecanoyl-CoA) (EC 4.2.1.17, 4.2.1.74), encoded by (Paraburkholderia_fungorum_MAG_05__testmultiplegenomes.RAST.CDS.1458 or Paraburkholderia_fungorum_MAG_05__testmultiplegenomes.RAST.CDS.8159 or Paraburkholderia_fungorum_MAG_05__testmultiplegenomes.RAST.CDS.1859 or Paraburkholderia_fungorum_MAG_05__testmultiplegenomes.RAST.CDS.1646 or Paraburkholderia_fungorum_MAG_05__testmultiplegenomes.RAST.CDS.7735 or Paraburkholderia_fungorum_MAG_05__testmultiplegenomes.RAST.CDS.1661 or Paraburkholderia_fungorum_MAG_05__testmultiplegenomes.RAST.CDS.4905 or Paraburkholderia_fungorum_MAG_05__testmultiplegenomes.RAST.CDS.4224 or Paraburkholderia_fungorum_MAG_05__testmultiplegenomes.RAST.CDS.5209 or Paraburkholderia_fungorum_MAG_05__testmultiplegenomes.RAST.CDS.6439 or Paraburkholderia_fungorum_MAG_05__testmultiplegenomes.RAST.CDS.8305 or Paraburkholderia_fungorum_MAG_05__testmultiplegenomes.RAST.CDS.3748 or Paraburkholderia_fungorum_MAG_05__testmultiplegenomes.RAST.CDS.7731 or Paraburkholderia_fungorum_MAG_05__testmultiplegenomes.RAST.CDS.1875 or Paraburkholderia_fungorum_MAG_05__testmultiplegenomes.RAST.CDS.2371 or Paraburkholderia_fungorum_MAG_05__testmultiplegenomes.RAST.CDS.8952 or Paraburkholderia_fungorum_MAG_05__testmultiplegenomes.RAST.CDS.1508 or Paraburkholderia_fungorum_MAG_05__testmultiplegenomes.RAST.CDS.5494) or Paraburkholderia_fungorum_MAG_05__testmultiplegenomes.RAST.CDS.5445.
- ATP + Coenzyme A + Hexadecanoate (n-C16:0) → AMP + Palmitoyl-CoA (n-C16:0CoA) + Diphosphate in the cytosol. C160 Fatty Acid Activation, encoded by Paraburkholderia_fungorum_MAG_05__testmultiplegenomes.RAST.CDS.4015 or Paraburkholderia_fungorum_MAG_05__testmultiplegenomes.RAST.CDS.2780 or Paraburkholderia_fungorum_MAG_05__testmultiplegenomes.RAST.CDS.4880 or Paraburkholderia_fungorum_MAG_05__testmultiplegenomes.RAST.CDS.7730 or Paraburkholderia_fungorum_MAG_05__testmultiplegenomes.RAST.CDS.1464 or Paraburkholderia_fungorum_MAG_05__testmultiplegenomes.RAST.CDS.1863 or Paraburkholderia_fungorum_MAG_05__testmultiplegenomes.RAST.CDS.593 or Paraburkholderia_fungorum_MAG_05__testmultiplegenomes.RAST.CDS.1680 or Paraburkholderia_fungorum_MAG_05__testmultiplegenomes.RAST.CDS.8168 or Paraburkholderia_fungorum_MAG_05__testmultiplegenomes.RAST.CDS.8158 or Paraburkholderia_fungorum_MAG_05__testmultiplegenomes.RAST.CDS.5075 or Paraburkholderia_fungorum_MAG_05__testmultiplegenomes.RAST.CDS.1509 or Paraburkholderia_fungorum_MAG_05__testmultiplegenomes.RAST.CDS.7843 or Paraburkholderia_fungorum_MAG_05__testmultiplegenomes.RAST.CDS.1755 or Paraburkholderia_fungorum_MAG_05__testmultiplegenomes.RAST.CDS.2969 or Paraburkholderia_fungorum_MAG_05__testmultiplegenomes.RAST.CDS.3462 or Paraburkholderia_fungorum_MAG_05__testmultiplegenomes.RAST.CDS.8162 or Paraburkholderia_fungorum_MAG_05__testmultiplegenomes.RAST.CDS.6967 or Paraburkholderia_fungorum_MAG_05__testmultiplegenomes.RAST.CDS.7603.
- Flavin adenine dinucleotide oxidized + Palmitoyl-CoA (n-C16:0CoA) ⇌ Flavin adenine dinucleotide reduced + trans-Hexadec-2-enoyl-CoA in the cytosol. acyl-CoA dehydrogenase (hexadecanoyl-CoA) (EC 1.3.3.6, 1.3.8.7, 1.3.8.8), encoded by Paraburkholderia_fungorum_MAG_05__testmultiplegenomes.RAST.CDS.5183 or (Paraburkholderia_fungorum_MAG_05__testmultiplegenomes.RAST.CDS.7133 or Paraburkholderia_fungorum_MAG_05__testmultiplegenomes.RAST.CDS.572 or Paraburkholderia_fungorum_MAG_05__testmultiplegenomes.RAST.CDS.6440 or Paraburkholderia_fungorum_MAG_05__testmultiplegenomes.RAST.CDS.1701 or Paraburkholderia_fungorum_MAG_05__testmultiplegenomes.RAST.CDS.2968 or Paraburkholderia_fungorum_MAG_05__testmultiplegenomes.RAST.CDS.1852 or Paraburkholderia_fungorum_MAG_05__testmultiplegenomes.RAST.CDS.8309 or Paraburkholderia_fungorum_MAG_05__testmultiplegenomes.RAST.CDS.1751 or Paraburkholderia_fungorum_MAG_05__testmultiplegenomes.RAST.CDS.7079 or Paraburkholderia_fungorum_MAG_05__testmultiplegenomes.RAST.CDS.6897 or Paraburkholderia_fungorum_MAG_05__testmultiplegenomes.RAST.CDS.6020 or Paraburkholderia_fungorum_MAG_05__testmultiplegenomes.RAST.CDS.6753 or Paraburkholderia_fungorum_MAG_05__testmultiplegenomes.RAST.CDS.7208 or Paraburkholderia_fungorum_MAG_05__testmultiplegenomes.RAST.CDS.1614 or Paraburkholderia_fungorum_MAG_05__testmultiplegenomes.RAST.CDS.6470 or Paraburkholderia_fungorum_MAG_05__testmultiplegenomes.RAST.CDS.1662 or Paraburkholderia_fungorum_MAG_05__testmultiplegenomes.RAST.CDS.6738) or (Paraburkholderia_fungorum_MAG_05__testmultiplegenomes.RAST.CDS.1856 or Paraburkholderia_fungorum_MAG_05__testmultiplegenomes.RAST.CDS.1851 or Paraburkholderia_fungorum_MAG_05__testmultiplegenomes.RAST.CDS.2370 or Paraburkholderia_fungorum_MAG_05__testmultiplegenomes.RAST.CDS.1659 or Paraburkholderia_fungorum_MAG_05__testmultiplegenomes.RAST.CDS.8314).